Lipoprotein biosynthesis (diacylglyceryl transfer) in Neoroseomonas marina

Class: Protein modification. Proteins placed by automatic annotation (unreviewed entries).

Member: phosphatidylglycerol--prolipoprotein diacylglyceryl transferase (EC 2.5.1.145). Genes: lgt (GWK16_16770, A0A848EFT1)
  L-cysteinyl-[prolipoprotein] + a 1,2-diacyl-sn-glycero-3-phospho-(1'-sn-glycerol) = an S-1,2-diacyl-sn-glyceryl-L-cysteinyl-[prolipoprotein] + sn-glycerol 1-phosphate + H(+) [RHEA:56712]
